Organism: Yokenella regensburgei W13, genome GCF_012109195.1 (Gammaproteobacteria); 7 of 7 orthologous groups of one pathway present.

- SsuD, Pyrimidine monooxygenase RutA (COG2141; EC 1.14.99.46): HEC60_RS01845 (WP_038258530.1, 381 aa), HEC60_RS15255 (WP_167809581.1, 335 aa)
- PncA, Ureidoacrylate amidohydrolase (COG1335; EC 3.5.1.110): HEC60_RS02505 (WP_167808640.1, 225 aa), HEC60_RS04075 (WP_167808796.1, 213 aa), HEC60_RS05210 (WP_167808869.1, 232 aa), HEC60_RS07965 (WP_006820420.1, 188 aa), HEC60_RS22830 (WP_006818742.1, 213 aa), HEC60_RS24180 (WP_223809875.1, 120 aa)
- RidA, Enamine deaminase RidA (COG0251; EC 3.5.99.10): HEC60_RS03120 (WP_167808674.1, 125 aa), HEC60_RS04555 (WP_038257931.1, 114 aa), HEC60_RS06245 (WP_167808952.1, 424 aa), HEC60_RS20255 (WP_038252528.1, 128 aa)
- NfnB, Malonic semialdehyde reductase (COG0778; EC 1.1.1.298): HEC60_RS00130 (WP_006818949.1, 217 aa), HEC60_RS01375 (WP_038258693.1, 240 aa), HEC60_RS04090 (WP_006819588.1, 183 aa)
- YdfG, 3-hydroxy acid dehydrogenase (COG4221; 1.1.1.298;EC 1.1.1.381): HEC60_RS05880 (WP_006819980.1, 248 aa)
- RutF, NADH-flavin reductase (COG1853; EC 1.5.1.42): HEC60_RS05555 (WP_167808896.1, 193 aa), HEC60_RS20780 (WP_006816963.1, 170 aa)
- UraA, Xanthine/uracil permease (COG2233): HEC60_RS01295 (WP_038258725.1, 486 aa), HEC60_RS11800 (WP_006821140.1, 429 aa), HEC60_RS18515 (WP_167809754.1, 463 aa), HEC60_RS20610 (WP_006816927.1, 482 aa), HEC60_RS20635 (WP_006816933.1, 465 aa)

Pathway or system: Pyrimidine degradation.
